EMBL GEMs Croceicoccus mobilis Ery22: Glycine, serine, alanine, and threonine metabolism
Organism: Croceicoccus mobilis Ery22
4 reactions and 4 genes.
The model file names no subsystems; reactions are grouped by the subsystem or pathway that their identifiers have in BiGG, VMH, KEGG or MetaCyc, so a group may be only a fragment of its pathway.

1. Glycine C acetyltransferase  irreversible, EC 2.3.1.37
   L-2-Amino-3-oxobutanoate + CoA -> Acetyl-CoA + Glycine  (cytosol)
   Genes: WP_066772827.1

2. HSDx, EC 1.1.1.3
   L-Homoserine + NAD+ <-> L-Aspartate 4-semialdehyde + H+ + NADH  (cytosol)
   Genes: WP_066772882.1

3. L-allo-Threonine Aldolase, EC 4.1.2.5
   L-Allo-threonine -> Acetaldehyde + Glycine  (cytosol)
   Genes: WP_066772998.1 or WP_066775704.1

4. Threonine aldolase, EC 4.1.2.5
   L-Threonine -> Acetaldehyde + Glycine  (cytosol)
   Genes: WP_066772998.1 or WP_066775704.1